# Valine, leucine and isoleucine biosynthesis - Sphingobacterium multivorum
KEGG pathway smui00290
Organism: Sphingobacterium multivorum (Prokaryotes > Bacteria > Bacteroidota > Sphingobacterium)
Genes are placed on KEGG's reference pathway by orthology. The organism may not use every step.
Class: Metabolism > Amino acid metabolism

## Valine/isoleucine biosynthesis, pyruvate => valine / 2-oxobutanoate => isoleucine (module M00019, complete in this genome)
(1) Pyruvate => (S)-2-Acetolactate. (S)-2-Acetolactate + CO2 <=> 2 Pyruvate (R00226, EC 2.2.1.6). Catalysed by acetolactate synthase I/II/III large subunit: ilvB (I6J00_14220); acetolactate synthase I/III small subunit: ilvN (I6J00_14225).
(2) (S)-2-Acetolactate <=> 3-Hydroxy-3-methyl-2-oxobutanoic acid (R05071, EC 1.1.1.86). Catalysed by ketol-acid reductoisomerase: ilvC (I6J00_14235).
(3) 3-Hydroxy-3-methyl-2-oxobutanoic acid <=> (R)-2,3-Dihydroxy-3-methylbutanoate. (R)-2,3-Dihydroxy-3-methylbutanoate + NADP+ <=> 3-Hydroxy-3-methyl-2-oxobutanoic acid + NADPH + H+ (R04440, EC 1.1.1.86). Catalysed by ketol-acid reductoisomerase: ilvC.
  Alternative to steps 2-3: (S)-2-Acetolactate => (R)-2,3-Dihydroxy-3-methylbutanoate. (R)-2,3-Dihydroxy-3-methylbutanoate + NADP+ <=> (S)-2-Acetolactate + NADPH + H+ (R04439, EC 1.1.1.86). Catalysed by ketol-acid reductoisomerase: ilvC.
(4) (R)-2,3-Dihydroxy-3-methylbutanoate => 3-Methyl-2-oxobutanoic acid. (R)-2,3-Dihydroxy-3-methylbutanoate <=> 3-Methyl-2-oxobutanoic acid + H2O (R04441, EC 4.2.1.9). Catalysed by dihydroxy-acid dehydratase: ilvD (I6J00_06325), ilvD (I6J00_14215).
(5) 3-Methyl-2-oxobutanoic acid => L-Valine. L-Valine + 2-Oxoglutarate <=> 3-Methyl-2-oxobutanoic acid + L-Glutamate (R01214, EC 2.6.1.42). Catalysed by branched-chain amino acid aminotransferase: I6J00_00275, I6J00_13855, I6J00_14210.
(6) New starting compound: 2-Oxobutanoate => (S)-2-Aceto-2-hydroxybutanoate. Pyruvate + 2-Oxobutanoate <=> (S)-2-Aceto-2-hydroxybutanoate + CO2 (R08648, EC 2.2.1.6). Catalysed by acetolactate synthase I/II/III large subunit: ilvB; acetolactate synthase I/III small subunit: ilvN.
(7) (S)-2-Aceto-2-hydroxybutanoate <=> (R)-3-Hydroxy-3-methyl-2-oxopentanoate (R05069, EC 1.1.1.86). Catalysed by ketol-acid reductoisomerase: ilvC.
(8) (R)-3-Hydroxy-3-methyl-2-oxopentanoate <=> (R)-2,3-Dihydroxy-3-methylpentanoate. (R)-2,3-Dihydroxy-3-methylpentanoate + NADP+ <=> (R)-3-Hydroxy-3-methyl-2-oxopentanoate + NADPH + H+ (R05068, EC 1.1.1.86). Catalysed by ketol-acid reductoisomerase: ilvC.
(9) (R)-2,3-Dihydroxy-3-methylpentanoate => (S)-3-Methyl-2-oxopentanoic acid. (R)-2,3-Dihydroxy-3-methylpentanoate <=> (S)-3-Methyl-2-oxopentanoic acid + H2O (R05070, EC 4.2.1.9). Catalysed by dihydroxy-acid dehydratase: ilvD.
(10) (S)-3-Methyl-2-oxopentanoic acid => L-Isoleucine. L-Isoleucine + 2-Oxoglutarate <=> (S)-3-Methyl-2-oxopentanoic acid + L-Glutamate (R02199, EC 2.6.1.42). Catalysed by branched-chain amino acid aminotransferase: I6J00_00275, I6J00_13855, I6J00_14210.

## Leucine biosynthesis, 2-oxoisovalerate => 2-oxoisocaproate (module M00432, complete in this genome)
(1) 3-Methyl-2-oxobutanoic acid + Acetyl-CoA => alpha-Isopropylmalate. alpha-Isopropylmalate + CoA <=> Acetyl-CoA + 3-Methyl-2-oxobutanoic acid + H2O (R01213, EC 2.3.3.13). Catalysed by 2-isopropylmalate synthase: I6J00_14260.
(2) alpha-Isopropylmalate <=> (2R,3S)-3-Isopropylmalate. alpha-Isopropylmalate <=> 2-Isopropylmaleate + H2O (R03968, EC 4.2.1.33). Catalysed by 3-isopropylmalate/(R)-2-methylmalate dehydratase large subunit: leuC (I6J00_14240); 3-isopropylmalate/(R)-2-methylmalate dehydratase small subunit: leuD (I6J00_14245). Then: (2R,3S)-3-Isopropylmalate <=> 2-Isopropylmaleate + H2O (R04001, EC 4.2.1.33). Catalysed by 3-isopropylmalate/(R)-2-methylmalate dehydratase large subunit: leuC; 3-isopropylmalate/(R)-2-methylmalate dehydratase small subunit: leuD.
(3) (2R,3S)-3-Isopropylmalate => 4-Methyl-2-oxopentanoate. (2R,3S)-3-Isopropylmalate + NAD+ <=> (2S)-2-Isopropyl-3-oxosuccinate + NADH + H+ (R04426, EC 1.1.1.85). Catalysed by 3-isopropylmalate dehydrogenase: leuB (I6J00_14255). Then: 4-Methyl-2-oxopentanoate + CO2 <=> (2S)-2-Isopropyl-3-oxosuccinate (R01652). Non-enzymatic.

## Isoleucine biosynthesis, pyruvate => 2-oxobutanoate (module M00535, partly present)
(1) Pyruvate => (R)-2-Methylmalate. Reaction R07399. No gene is listed for this step.
(2) (R)-2-Methylmalate => 2-Methylmaleate. (R)-2-Methylmalate <=> 2-Methylmaleate + H2O (R03896, EC 4.2.1.35). Catalysed by 3-isopropylmalate/(R)-2-methylmalate dehydratase large subunit: leuC; 3-isopropylmalate/(R)-2-methylmalate dehydratase small subunit: leuD.
(3) 2-Methylmaleate => D-erythro-3-Methylmalate. 2-Methylmaleate + H2O <=> D-erythro-3-Methylmalate (R03898, EC 4.2.1.35). Catalysed by 3-isopropylmalate/(R)-2-methylmalate dehydratase large subunit: leuC; 3-isopropylmalate/(R)-2-methylmalate dehydratase small subunit: leuD.
(4) D-erythro-3-Methylmalate => 2-Oxobutanoate. 2-Oxobutanoate + CO2 + NADH + H+ <=> D-erythro-3-Methylmalate + NAD+ (R00994, EC 1.1.1.85). Catalysed by 3-isopropylmalate dehydrogenase: leuB.

## Further reactions
  L-Threonine => 2-Oxobutanoate. L-Threonine <=> 2-Oxobutanoate + Ammonia (R00996, EC 4.3.1.19). Catalysed by threonine dehydratase: ilvA (I6J00_14265).
  3-Methyl-2-oxobutanoic acid <=> L-Valine. L-Valine + Pyruvate <=> 3-Methyl-2-oxobutanoic acid + L-Alanine (R01215, EC 2.6.1.66). Catalysed by alanine-synthesizing transaminase: I6J00_12785.
  3-Methyl-2-oxobutanoic acid => L-Valine. L-Valine + H2O + NAD+ <=> 3-Methyl-2-oxobutanoic acid + Ammonia + NADH + H+ (R01434, EC 1.4.1.9). Catalysed by leucine dehydrogenase: I6J00_07380.
  (S)-3-Methyl-2-oxopentanoic acid => L-Isoleucine. L-Isoleucine + NAD+ + H2O <=> (S)-3-Methyl-2-oxopentanoic acid + Ammonia + NADH + H+ (R02196, EC 1.4.1.9). Catalysed by leucine dehydrogenase: I6J00_07380.
  L-Leucine <=> 4-Methyl-2-oxopentanoate. L-Leucine + H2O + NAD+ <=> 4-Methyl-2-oxopentanoate + Ammonia + NADH + H+ (R01088, EC 1.4.1.9). Catalysed by leucine dehydrogenase: I6J00_07380.
  L-Leucine <=> 4-Methyl-2-oxopentanoate. L-Leucine + 2-Oxoglutarate <=> 4-Methyl-2-oxopentanoate + L-Glutamate (R01090, EC 2.6.1.42). Catalysed by branched-chain amino acid aminotransferase: I6J00_00275, I6J00_13855, I6J00_14210.

## Compounds on the reference map, across all species
Pyruvate; Acetyl-CoA; 2-Oxobutanoate; L-Leucine; 3-Methyl-2-oxobutanoic acid; L-Valine; L-Threonine; 4-Methyl-2-oxopentanoate; L-Isoleucine; (S)-3-Methyl-2-oxopentanoic acid; 2-Methylmaleate; alpha-Isopropylmalate; (R)-2-Methylmalate; 2-Isopropylmaleate; 3-Hydroxy-3-methyl-2-oxobutanoic acid; (2S)-2-Isopropyl-3-oxosuccinate; (R)-2,3-Dihydroxy-3-methylbutanoate; (2R,3S)-3-Isopropylmalate; (S)-2-Aceto-2-hydroxybutanoate; (R)-2,3-Dihydroxy-3-methylpentanoate; (S)-2-Acetolactate; D-erythro-3-Methylmalate; (R)-3-Hydroxy-3-methyl-2-oxopentanoate

## Modules complete in this genome
  Valine/isoleucine biosynthesis, pyruvate => valine / 2-oxobutanoate => isoleucine (M00019)
  Isoleucine biosynthesis, threonine => 2-oxobutanoate => isoleucine (M00570)
  Leucine biosynthesis, 2-oxoisovalerate => 2-oxoisocaproate (M00432)

## Related pathways
  Glycine, serine and threonine metabolism; Valine, leucine and isoleucine degradation; Pyruvate metabolism
